Protein sumoylation in Cryoendolithus antarcticus

Class: Protein modification. Proteins placed by automatic annotation (unreviewed entries).

Other members. Genes: B0A48_15709 (A0A1V8SH68), B0A48_10558 (A0A1V8SXN0), B0A48_10367 (A0A1V8SXR5), B0A48_09546 (A0A1V8SZX2), B0A48_09803 (A0A1V8T2Z4), B0A48_05090 (A0A1V8TEL3)
